Protein modification > targeting peptide maturation > plastid > plastidial inner envelope protease (AraSP)
Spirodela polyrhiza, MapMan bin assignment (MapMan store resource 545)

Identifier: 18.11.3.2
Parent bin: Protein modification > targeting peptide maturation > plastid

Genes assigned to this bin (1):
- spipo0g0089000
